Pathway: Monobactam biosynthesis - Pseudomonas kermanshahensis
KEGG pathway pkm00261
Organism: Pseudomonas kermanshahensis (Prokaryotes > Bacteria > other Gammaproteobacteria > Pseudomonas)
The steps and any description are KEGG's general ones. This genome's genes are matched to them by orthology.
Only part of this genome's gene assignments is listed here.
Class: Metabolism > Biosynthesis of other secondary metabolites

[Reactions]
  L-4-Hydroxyphenylglycine + L-Arginine + L-Serine => Nocardicin G. 5 ATP + 3 L-4-Hydroxyphenylglycine + L-Arginine + L-Serine + H2O <=> 5 AMP + 5 Diphosphate + Nocardicin G + L-4-Hydroxyphenylglycyl-L-arginine (R10880). Catalysed by MbtH protein: PZ739_17410.
  L-Aspartate => 4-Phospho-L-aspartate. ATP + L-Aspartate <=> ADP + 4-Phospho-L-aspartate (R00480, EC 2.7.2.4). Catalysed by aspartate kinase: PZ739_20645.
  Sulfate => Adenylyl sulfate. ATP + Sulfate <=> Diphosphate + Adenylyl sulfate (R00529, EC 2.7.7.4). Catalysed by bifunctional enzyme CysN/CysC: cysN (PZ739_23370); sulfate adenylyltransferase subunit 2: cysD (PZ739_23375).
  Pyruvate + L-Aspartate 4-semialdehyde => (2S,4S)-4-Hydroxy-2,3,4,5-tetrahydrodipicolinate. L-Aspartate 4-semialdehyde + Pyruvate <=> (2S,4S)-4-Hydroxy-2,3,4,5-tetrahydrodipicolinate + H2O (R10147, EC 4.3.3.7). Catalysed by 4-hydroxy-tetrahydrodipicolinate synthase: PZ739_07885, PZ739_17860, PZ739_21305, dapA (PZ739_21510).
  (2S,4S)-4-Hydroxy-2,3,4,5-tetrahydrodipicolinate => 2,3,4,5-Tetrahydrodipicolinate. 2,3,4,5-Tetrahydrodipicolinate + NAD+ + H2O <=> (2S,4S)-4-Hydroxy-2,3,4,5-tetrahydrodipicolinate + NADH + H+ (R04198, EC 1.17.1.8). Catalysed by 4-hydroxy-tetrahydrodipicolinate reductase: dapB (PZ739_24325).
  (2S,4S)-4-Hydroxy-2,3,4,5-tetrahydrodipicolinate => 2,3,4,5-Tetrahydrodipicolinate. 2,3,4,5-Tetrahydrodipicolinate + NADP+ + H2O <=> (2S,4S)-4-Hydroxy-2,3,4,5-tetrahydrodipicolinate + NADPH + H+ (R04199, EC 1.17.1.8). Catalysed by 4-hydroxy-tetrahydrodipicolinate reductase: dapB.

[Other genes on the map]
  asd (PZ739_07655): aspartate-semialdehyde dehydrogenase [K00133; EC 1.2.1.11]
